EMBL GEMs Trichococcus collinsii, a genome-scale metabolic model of Trichococcus collinsii: subsystems with one or two reactions
The model file names no subsystems; reactions are grouped by the subsystem or pathway that their identifiers have in BiGG, VMH, KEGG or MetaCyc, so a group may be only a fragment of its pathway.

PHAs Metabolism
1. 3 Hydroxyacyl ACPCoA Transacylase
   (R)-3-Hydroxytetradecanoyl-[acyl-carrier protein] + CoA ⇌ Acyl carrier protein + (R)-3-hydroxytetradecanoyl-coa  (cytosol)
2. 3R  3 Hydroxyacyl CoANADP oxidoreductase, EC 1.1.1.36
   3-Oxotetradecanoyl-CoA + H+ + NADPH ⇌ NADP+ + (R)-3-hydroxytetradecanoyl-coa  (cytosol)
   Genes: WP_086986023.1

Aromatic Acid Breakdown
1. HPA permease
   H+ [periplasm] + 3 Hydroxyphenylacetic acid [periplasm] → H+ [cytosol] + 3 Hydroxyphenylacetic acid [cytosol]
   Genes: WP_086987387.1
2. HPA monooxygenase, EC 1.14.14.9
   H+ + NADH + O2 + 3 Hydroxyphenylacetic acid → H2O + NAD+ + 3-4-Dihydroxyphenylacetate  (cytosol)

Benzoate degradation
1. 3-oxoadipyl-CoA thiolase, EC 2.3.1.174
   CoA + 3-Oxoadipyl-CoA → Acetyl-CoA + Succinyl-CoA  (cytosol)
   Genes: WP_086986937.1 or WP_086987416.1

Urea cycle and metabolism of amino groups
1. 4-Aminobutyraldehyde:NAD+ oxidoreductase, EC 1.2.1.3
   4-Aminobutanal + H2O + NADP+ → 4-Aminobutanoate + 2 H+ + NADPH  (cytosol)

Carbohydrate Metabolism
1. Acetolactate decarboxylase, EC 4.1.1.5
   (S)-2-Acetolactate + H+ → CO2 + R Acetoin  (cytosol)
   Genes: WP_086987178.1

Vitamins & Cofactor Biosynthesis
1. [acyl-carrier-protein] phosphodiesterase, EC 3.1.4.14
   Acyl carrier protein + H2O → Apoprotein + H+ + Pantetheine 4'-phosphate  (cytosol)
   Genes: WP_086985576.1 or WP_086985949.1

Vitamins and Cofactor Biosynthesis
1. Acyl Carrier Protein Synthase, EC 3.6.1.-
   CoA + H2O → 2 H+ + Pantetheine 4'-phosphate + Adenosine 3',5'-bisphosphate  (cytosol)
   Genes: WP_086987530.1
2. Phosphopantothenate-cysteine ligase, EC 6.3.2.5
   D-4'-Phosphopantothenate + CTP + L-Cysteine → N-((R)-4-Phosphopantothenoyl)-L-cysteine + CDP + H+ + Phosphate  (cytosol)
   Genes: WP_086984868.1

Propanoate metabolism
1. Acetyl-CoA synthase (propionate), EC 6.2.1.17
   ATP + CoA + Propionate (n-C3:0) → AMP + Propanoyl-CoA + Diphosphate  (cytosol)

Pyruvate Met
1. Acylphosphatase (2), EC 3.6.1.7
   Acetyl phosphate + H2O → Acetate + H+ + Phosphate  (cytosol)
   Genes: WP_086985214.1

Nucleotides
1. Adenylate kinase (d form)
   DAMP + DATP ⇌ 2 DADP  (cytosol)
   Genes: WP_086987668.1 or WP_086987731.1

Murein Recycling
1. Murein lytic transglycosylase (murein4p4p) (periplasm)
   Two linked disacharide tetrapeptide murein units (uncrosslinked, middle of chain) → 2 N-Acetyl-D-glucosamine(anhydrous)N-Acetylmuramyl-tetrapeptide  (periplasm)
2. N-Acetyl-D-glucosamine(anhydrous)N-Acetylmuramyl-tetrapeptide amidase (periplasm)
   N-Acetyl-D-glucosamine(anhydrous)N-Acetylmuramyl-tetrapeptide + H2O → L-alanine-D-glutamate-meso-2,6-diaminoheptanedioate-D-alanine + N-Acetyl-D-glucosamine(anhydrous)N-Acetylmuramic acid  (periplasm)

Purine metabolism (De novo)
1. Phosphoribosylaminoimidazole carboxylase  ATP dependent
   5-amino-1-(5-phospho-D-ribosyl)imidazole + ATP + CO2 + H2O → 5-amino-1-(5-phospho-D-ribosyl)imidazole-4-carboxylate + ADP + 2 H+ + Phosphate  (cytosol)
   Genes: WP_086986328.1 and WP_086986329.1

Glycerolipid metabolism
1. Alcohol dehydrogenase  glycerol  NADP, EC 1.1.1.72
   D-Glyceraldehyde + H+ + NADPH → Glycerol + NADP+  (cytosol)
   Genes: WP_086986499.1 or WP_086986973.1

1 2 Propanediol Catabolism
1. Alcohol dehydrogenase Propanal, EC 1.1.1.202
   H+ + NADH + Propanal ⇌ NAD+ + 1-Propanol  (cytosol)

Redox Metabolism
1. Aldehyde dehydrogenase  formaldehyde  NAD, EC 1.2.1.46
   Formaldehyde + H2O + NAD+ → Formate + 2 H+ + NADH  (cytosol)
   Genes: WP_086987075.1

Purine metabolism
1. Allantoin transport in via proton symport
   Allantoin [extracellular space] + H+ [extracellular space] ⇌ Allantoin [cytosol] + H+ [cytosol]
   Genes: WP_086986963.1
2. Deoxyadenosine kinase, EC 2.7.1.76
   ATP + Deoxyadenosine → ADP + DAMP + H+  (cytosol)
   Genes: WP_086987680.1

Ubiquinone Biosynthesis
1. S-adenosylmethione:2-demthylmenaquinone methyltransferase (menaquinone 8)
   2-Demethylmenaquinone 8 + S-Adenosyl-L-methionine + H+ → S-Adenosyl-L-homocysteine + Menaquinol 8  (cytosol)

Phenylalanine, tyrosine and tryptophan biosynthesis
1. Anthranilate synthase 2, EC 4.1.3.27
   Chorismate + Ammonium → Anthranilate + H+ + H2O + Pyruvate  (cytosol)
   Genes: WP_086985515.1 and WP_086985516.1

Alternate Carbon and Nitrogen source, Amines and Polyamines Metabolism
1. Betaine-aldehyde dehydrogenase, EC 1.2.1.8
   Betaine aldehyde + H2O + NADP+ → Glycine betaine + 2 H+ + NADPH  (cytosol)
2. CHOLINE-SULFATASE-RXN, EC 3.1.6.6
   H2O + Choline sulfate → Choline + H+ + Sulfate  (cytosol)

Cellulose Metabolism
1. Cellobiose phosphorylase, EC 2.4.1.20
   Phosphate + Cellobiose ⇌ D-Glucose 1-phosphate + D-Glucose  (cytosol)
   Genes: WP_086986451.1

Other Amino Acid Metabolism
1. Choline dehydrogenase, EC 1.1.1.1
   Choline + NAD+ → Betaine aldehyde + H+ + NADH  (cytosol)
   Genes: WP_086987086.1
2. D amino acid oxidase, EC 1.4.3.3
   D-Alanine + H2O + O2 → Hydrogen peroxide + Ammonium + Pyruvate  (cytosol)
   Genes: WP_086986581.1

Other function
1. Choline dehydrogenase  FAD dependent, EC 1.1.99.1
   Choline + FAD → Betaine aldehyde + FADH2  (cytosol)
   Genes: WP_086985816.1

Folate biosynthesis
1. Dihydroneopterin aldolase
   Dihydroneopterin → Glycolaldehyde + 2 Amino 4 hydroxy 6 hydroxymethyl 7 8 dihydropteridine  (cytosol)
   Genes: WP_086985472.1 or WP_086985473.1
2. Dihydropteroate synthase
   4-Aminobenzoate + 2 Amino 4 hydroxy 6 hydroxymethyl 7 8 dihydropteridine → Dihydropteroate + H2O  (cytosol)
   Genes: WP_086986002.1

Riboflavin metabolism
1. GTP cyclohydrolase II
   GTP + 3 H2O → Formate + 2 H+ + Diphosphate + 2 5 Diamino 6 hydroxy 4 5 phosphoribosylamino pyrimidine  (cytosol)
   Genes: WP_086986358.1
2. Diaminohydroxyphosphoribosylaminopyrimidine deaminase
   H+ + H2O + 2 5 Diamino 6 hydroxy 4 5 phosphoribosylamino pyrimidine → 5-Amino-6-(5'-phosphoribosylamino)uracil + Ammonium  (cytosol)
   Genes: WP_086986360.1

Polyprenyl Metabolism
1. Decaprenyl synthase, EC 2.5.1.91
   Farnesyl diphosphate + 7 Isopentenyl diphosphate → 7 Diphosphate + All trans Decaprenyl diphosphate  (cytosol)
2. Undecaprenyl-diphosphate synthase
   Isopentenyl diphosphate + All trans Decaprenyl diphosphate → Diphosphate + Undecaprenyl diphosphate  (cytosol)
   Genes: WP_086984774.1

Fatty Acid Degradation
1. Fatty acid  CoA ligase  tetradecanoate
   ATP + CoA + Tetradecanoate (n-C14:0) → AMP + Diphosphate + Tetradecanoyl-CoA (n-C14:0CoA)  (cytosol)
   Genes: WP_086986412.1

Phosphate and sulfur
1. FMN dependent monooxygenase  taurine
   O2 + Taurine + Flavin mononucleotide reduced → FMN + H+ + H2O + Sulfite + Aminoacetaldehyde  (cytosol)

One carbon pool by folate
1. Glycine cleavage complex, EC 2.1.2.10
   5,6,7,8-Tetrahydrofolate + S Aminomethyldihydrolipoylprotein → 5,10-Methylenetetrahydrofolate + Ammonium + Dihydrolipolprotein  (cytosol)
   Genes: WP_086987691.1

Putative Transporters
1. D-glucarate transport via proton symport, reversible
   D-Glucarate [extracellular space] + H+ [extracellular space] ⇌ D-Glucarate [cytosol] + H+ [cytosol]
   Genes: WP_086986715.1

Glutamate metabolism
1. Glutamine synthetase, EC 6.3.1.2
   ATP + L-Glutamate + Ammonium → ADP + L-Glutamine + H+ + Phosphate  (cytosol)
   Genes: WP_086986594.1
2. Glutamate dehydrogenase (NADP), EC 1.4.1.4
   L-Glutamate + H2O + NADP+ ⇌ 2-Oxoglutarate + H+ + NADPH + Ammonium  (cytosol)
   Genes: WP_086985347.1

Glycogen Metabolism
1. Glycogen hydrolysis by samylases
   1124 H2O + Glycogen (n=1500 repeat units) (glc alpha 1,4/6 glc) → 750 D-Glucose + 375 Maltose  (extracellular space)
   Genes: WP_086986615.1

Glyoxylate and dicarboxylate metabolism
1. Glycine oxidase, EC 1.4.3.19, 1.4.3.3
   Glycine + H2O + O2 → Glyoxylate + Hydrogen peroxide + Ammonium  (cytosol)
   Genes: WP_086986581.1
2. Serine-glyoxilate aminotransferase, EC 2.6.1.45
   Glyoxylate + L-Serine ⇌ Glycine + Hydroxypyruvate  (cytosol)
   Genes: WP_086987122.1

Calvin cycle/Pentose phosphate pathway
1. Glyoxalase I; Ni-dependent, EC 4.4.1.5
   (R)-S-Lactoylglutathione ⇌ Reduced glutathione + Methylglyoxal  (cytosol)
   Genes: WP_086987592.1

Glutathione metabolism
1. Glutathione peridoxase, EC 1.11.1.9
   2 Reduced glutathione + Hydrogen peroxide → Oxidized glutathione + 2 H2O  (cytosol)
   Genes: WP_086987486.1

Tyrosine metabolism
1. 2-hydroxyhepta-2,4-diene-1,7-dioate isomerase
   2-Hydroxyhepta-2-4-dienedioate ⇌ 2-Oxohept-3-ene-1,7-dioate  (cytosol)
   Genes: WP_086986586.1
2. 2-oxo-hept-3-ene-1,7-dioate hydratase, EC 4.2.1.-
   H2O + 2-Oxohept-3-ene-1,7-dioate → 2,4-Dihydroxyhept-2-enedioate  (cytosol)

Central Metabolism
1. Inositol 2-dehydrogenase, EC 1.1.1.18
   Myo-Inositol + NAD+ → H+ + NADH + 2-Inosose  (cytosol)
   Genes: WP_086986111.1
2. Pyruvate,phosphate dikinase., EC 2.7.9.1
   ATP + Phosphate + Pyruvate → AMP + H+ + Phosphoenolpyruvate + Diphosphate  (cytosol)
   Genes: WP_086987693.1

Nicotinate and nicotinamide metabolism
1. NAPRTase, EC 2.4.2.11
   H+ + Nicotinate + 5-Phospho-alpha-D-ribose 1-diphosphate → Nicotinate D-ribonucleotide + Diphosphate  (cytosol)
   Genes: WP_086985544.1

Biomass and maintenance functions
1. Nucleoside-triphosphatase (ATP), EC 3.6.4.9
   ATP + H2O → ADP + H+ + Phosphate  (cytosol)
   Genes: WP_086985060.1 or WP_086985304.1 or WP_086985619.1 or WP_086985778.1
2. ATP maintenance requirement, EC 3.6.1.15, 3.6.1.3, 3.6.1.5
   ATP + H2O → ADP + H+ + Phosphate  (cytosol)
   Genes: none (spontaneous)

TCA cycle
1. Pyruvate carboxylase, EC 6.4.1.1
   ATP + Bicarbonate + Pyruvate → ADP + H+ + Oxaloacetate + Phosphate  (cytosol)
   Genes: WP_086987532.1
2. Pyruvate dehydrogenase (dihydrolipoamide dehydrogenase) reversible, EC 1.8.1.4
   NAD+ + Dihydrolipoamide → H+ + NADH + Lipoamide  (cytosol)
   Genes: WP_086985343.1

Gluconeogenesis
1. Pyruvate dehydrogenase (lipoamide), EC 1.2.4.1
   H+ + Pyruvate + Lipoamide → CO2 + S-Acetyldihydrolipoamide  (cytosol)
2. Pyruvate dehydrogenase (dihydrolipoamide) reversible, EC 2.3.1.12
   CoA + S-Acetyldihydrolipoamide ⇌ Acetyl-CoA + Dihydrolipoamide  (cytosol)

Respiration
1. Polyphosphate kinase
   ATP + Diphosphate → ADP + Inorganic triphosphate  (cytosol)
   Genes: WP_086984870.1 or WP_086987468.1
2. Polyphosphate kinase
   ATP + Phosphate → ADP + Diphosphate  (cytosol)
   Genes: WP_086984870.1

Vitamin B6 metabolism
1. Pyridoxine oxidase, EC 1.4.3.5
   O2 + Pyridoxine → Hydrogen peroxide + Pyridoxal  (cytosol)
   Genes: WP_086987213.1

Raffinose Metabolism
1. Raffinose hydrolyzing enzyme, EC 3.2.1.26
   H2O + Raffinose → D-Fructose + Melibiose  (cytosol)
   Genes: WP_086985776.1 or WP_086985802.1 or WP_086986939.1

Alternate Carbon source
1. Raffinose hydrolase, EC 3.2.1.26
   H2O + Raffinose → D-Fructose + Melibiose  (periplasm)
   Genes: WP_086985776.1

Pentose and glucuronate interconversions
1. RBK Dr, EC 2.7.1.16, 2.7.1.47
   ATP + D-Ribulose → ADP + H+ + D-Ribulose 5-phosphate  (cytosol)

Secondary transporters
1. D sorbitol transport in via proton symport
   H+ [extracellular space] + D-Sorbitol [extracellular space] → H+ [cytosol] + D-Sorbitol [cytosol]
   Genes: WP_086987669.1

Cofactor Metabolism
1. SHCHCS
   Isochorismate + Succinic semialdehyde → 2-Succinyl-6-hydroxy-2,4-cyclohexadiene-1-carboxylate + Pyruvate  (cytosol)

Alanine, aspartate and glutamate metabolism
1. Serine-pyruvate aminotransferase, EC 2.6.1.51
   Pyruvate + L-Serine ⇌ L-Alanine + Hydroxypyruvate  (cytosol)
   Genes: WP_086987122.1

SUCC transport
1. Succinate transport via ABC system
   ATP [cytosol] + H2O [cytosol] + Succinate [extracellular space] → ADP [cytosol] + H+ [cytosol] + Phosphate [cytosol] + Succinate [cytosol]
   Genes: WP_086986384.1

Cofactor and Prosthetic Group Metabolism
1. Hydrogen peroxide reductase (thioredoxin), EC 1.11.1.16
   Hydrogen peroxide + Reduced thioredoxin → 2 H2O + Oxidized thioredoxin  (cytosol)
   Genes: WP_086941524.1 and WP_086986069.1

Thiamine metabolism
1. Thiaminase, EC 3.5.99.2
   H2O + Thiamin → 4-Amino-5-hydroxymethyl-2-methylpyrimidine + 4-Methyl-5-(2-hydroxyethyl)-thiazole + H+  (cytosol)
   Genes: WP_086986271.1

Tryptophan metabolism
1. Tryptophan transaminase, EC 2.6.1.27
   2-Oxoglutarate + L-Tryptophan ⇌ L-Glutamate + Indolepyruvate  (cytosol)
   Genes: WP_086985295.1 or WP_086986378.1 or WP_086987258.1 or WP_086987270.1

Sulfur metabolism
1. Thiosulfate Reductase, EC 2.8.1.3
   2 Reduced glutathione + Thiosulfate ⇌ Oxidized glutathione + Hydrogen sulfide + Sulfite  (cytosol)